# Herpes simplex virus 1 infection - Nothoprocta perdicaria (Chilean tinamou)
KEGG pathway npd05168
Organism: Nothoprocta perdicaria (Chilean tinamou) (Eukaryotes > Animals > Birds > Palaeognathae)
Genes are placed on KEGG's reference pathway by orthology. The organism may not use every step.
Class: Human Diseases > Infectious disease: viral

## Interactions and regulation (reference wiring, genes placed by orthology)
TNFRSF14 activates TRAF2/TRAF5.
TRAF2/TRAF5 acts indirectly on CHUK/IKBKB (phosphorylation).
CHUK/IKBKB phosphorylates NFKBIA.
The complex of ITGA5 + ITGB3 activates SRC.
SRC activates SYK.
SYK activates CARD9.
TLR2 activates MYD88.
MYD88 activates the complex of IRAK4 + TRAF6.
The complex of IRAK4 + TRAF6 activates CHUK and the complex of TAB1/TAB2 + MAP3K7.
The complex of TAB1/TAB2 + MAP3K7 activates CHUK/IKBKB.
CHUK activates IRF7.
IRF7 induces expression of 112951392 [IFNA]/112956287 [IFNA].
NFKB1 induces expression of BIRC2 and NFKB1.
C3 binds C5.
TLR3 activates TICAM1.
TICAM1 activates the complex of IRAK4 + TRAF6.
NFKB1 induces expression of IL1B, 112956740 [CCL5], IL6 and IL12A/IL12B/112954032 [IL12B].
IFIH1 activates 112955527 [MAVS].
112955527 [MAVS] activates the complex of IRAK4 + TRAF6 and TRAF3.
TRAF3 activates the complex of IKBKE + TBK1.
The complex of IKBKE + TBK1 activates IRF7 by phosphorylation.
CGAS activates Cyclic GMP-AMP.
Cyclic GMP-AMP activates STING1.
STING1 binds TBK1.
TBK1 activates IRF7.
EIF2AK2 phosphorylates EIF2S1.
PPP1CC/PPP1CB/PPP1CA inhibits EIF2S1 by dephosphorylation.
2-5A activates RNASEL.
112951392 [IFNA]/112956287 [IFNA] activates IFNAR1/IFNAR2.
IFNAR1/IFNAR2 binds JAK1/TYK2.
JAK1/TYK2 activates STAT1/STAT2 by phosphorylation.
STAT1/STAT2 induces expression of EIF2AK2.
IFNG activates IFNGR1/IFNGR2.
IFNGR1/IFNGR2 binds JAK1/JAK2.
JAK1/JAK2 activates STAT1 by phosphorylation.
STAT1 induces expression of EIF2AK2.
SOCS3 inhibits JAK1/TYK2.
112954976 [ABCB3] binds the complex of PDIA3 + CALR3/CALR.
The complex of PDIA3 + CALR3/CALR binds 112954975 [MHC1].
112954975 [MHC1] binds B2M.
CD74 binds 112954978 [MHC2] group (112954978 [MHC2], 112954979 [MHC2], 112954980 [MHC2], 112954983 [MHC2], 112954984 [MHC2]).
SRPK1 activates SRSF1 group (SRSF1, SRSF2, SRSF3, SRSF6, SRSF5, SRSF4, SRSF7, 112946398 [SRSF4_5_6]) by phosphorylation.
SRSF1 group has lost its interaction with 112958221 [NXF].
PIK3CB group (PIK3CB, PIK3CA, PIK3CD, PIK3R2, PIK3R1, 112942696 [PIK3R1_2_3]) activates Phosphatidylinositol-3,4,5-trisphosphate.
Phosphatidylinositol-3,4,5-trisphosphate activates AKT3/AKT1/AKT2.
AKT3/AKT1/AKT2 inhibits the complex of TSC1 + TSC2.
The complex of TSC1 + TSC2 inhibits RHEB.
RHEB activates MTOR.
MTOR inhibits EIF4EBP1.
FASLG activates FAS.
FAS activates FADD.
FADD activates 112956289 [CASP8]/112956309 [CASP8].
112956289 [CASP8]/112956309 [CASP8] activates CASP3 and BID.
BID activates BAK1.
BAK1 activates 112942426 [CYC]/112958233 [CYC].
112942426 [CYC]/112958233 [CYC] activates CASP9.
CASP9 activates CASP3.
TNFRSF1A indirectly activates TRADD.
TRADD activates FADD.
BCL2 inhibits BAK1.
APAF1 activates CASP9.

## Genes
PIK3CB (112947911): phosphatidylinositol 4,5-bisphosphate 3-kinase catalytic subunit beta isoform [K00922; EC 2.7.1.153]
PIK3CA (112952569): phosphatidylinositol 4,5-bisphosphate 3-kinase catalytic subunit alpha isoform [K00922; EC 2.7.1.153]
PIK3CD (112959596): phosphatidylinositol 4,5-bisphosphate 3-kinase catalytic subunit delta isoform [K00922; EC 2.7.1.153]
RNASEL (112950418): 2-5A-dependent ribonuclease [K01165]
APAF1 (112959481): apoptotic protease-activating factor [K02084]
BCL2 (112943408): apoptosis regulator Bcl-2 [K02161]
CASP3 (112942609): caspase-3 [K02187; EC 3.4.22.56]
FADD (112943547): FAS-associated death domain protein [K02373]
NFKB1 (112957315): nuclear factor NF-kappa-B p105 subunit isoform X1 [K02580]
112942696: phosphoinositide-3-kinase regulatory subunit alpha/beta/delta [K02649]
PIK3R2 (112943951): phosphatidylinositol 3-kinase regulatory subunit beta [K02649]
PIK3R1 (112945237): phosphatidylinositol 3-kinase regulatory subunit alpha isoform X1 [K02649]
TNFRSF1A (112956891): tumor necrosis factor receptor superfamily member 1A [K03158]
TRADD (112950558): tumor necrosis factor receptor type 1-associated DEATH domain protein [K03171]
TRAF2 (112956027): TNF receptor-associated factor 2 isoform X1 [K03173; EC 2.3.2.27]
TRAF3 (112955397): TNF receptor-associated factor 3 isoform X1 [K03174]
TRAF6 (112943501): TNF receptor-associated factor 6 [K03175; EC 2.3.2.27]
EIF2S1 (112946391): eukaryotic translation initiation factor 2 subunit 1 [K03237]
EIF2B1 (112945812): translation initiation factor eIF-2B subunit alpha [K03239]
EIF2B5 (112952462): translation initiation factor eIF-2B subunit epsilon [K03240]
EIF2B3 (112942507): translation initiation factor eIF-2B subunit gamma [K03241]
EIF2B4 (112954092): translation initiation factor eIF-2B subunit delta [K03680]
EIF2B2 (112957950): translation initiation factor eIF-2B subunit beta [K03754]
C3 (112956616): complement C3 [K03990]
C5 (112955802): complement component 5 [K03994]
FASLG (112951177): tumor necrosis factor ligand superfamily member 6 [K04389]
FAS (112957695): tumor necrosis factor receptor superfamily member 6 isoform X1 [K04390]
112956289: caspase-8-like isoform X1 [K04398; EC 3.4.22.61]
112956309: caspase-8-like [K04398; EC 3.4.22.61]
CASP9 (112957495): caspase-9 [K04399; EC 3.4.22.62]
TAB1 (112947715): TGF-beta-activated kinase 1 and MAP3K7-binding protein 1 [K04403]
TAB2 (112951648): TGF-beta-activated kinase 1 and MAP3K7-binding protein 2 [K04404]
MAP3K7 (112946540): mitogen-activated protein kinase kinase kinase 7 isoform X1 [K04427; EC 2.7.11.25]
JAK2 (112947576): tyrosine-protein kinase JAK2 [K04447; EC 2.7.10.2]
AKT3 (112948774): RAC-gamma serine/threonine-protein kinase [K04456; EC 2.7.11.1]
AKT1 (112955351): RAC-alpha serine/threonine-protein kinase [K04456; EC 2.7.11.1]
AKT2 (112955491): RAC-beta serine/threonine-protein kinase [K04456; EC 2.7.11.1]
CHUK (112948431): inhibitor of nuclear factor kappa-B kinase subunit alpha [K04467; EC 2.7.11.10]
IL1B (112950535): interleukin-1 beta [K04519]
BCL2L1 (112949757): bcl-2-like protein 1 [K04570]
IFNG (112958855): interferon gamma [K04687]
SOCS3 (112945338): suppressor of cytokine signaling 3 [K04696]
BID (112958357): BH3 interacting domain death agonist [K04726]
MYD88 (112958106): myeloid differentiation primary response protein MyD88 [K04729]
IRAK4 (112956803): interleukin-1 receptor-associated kinase 4 isoform X1 [K04733; EC 2.7.11.1]
NFKBIA (112958044): NF-kappa-B inhibitor alpha [K04734]
IFNAR1 (112953617): interferon alpha/beta receptor 1 [K05130]
IFNAR2 (112953615): interferon alpha/beta receptor 2 isoform X1 [K05131]
IFNGR1 (112954920): interferon gamma receptor 1 [K05132]
IFNGR2 (112953613): interferon gamma receptor 2 [K05133]
TNFRSF14 (112957336): tumor necrosis factor receptor superfamily member 14 isoform X1 [K05152]
TLR3 (112942613): toll-like receptor 3 isoform X1 [K05401]
IL6 (112942428): interleukin-6 [K05405]
IL12A (112952373): interleukin 12A [K05406]
TBK1 (112958829): serine/threonine-protein kinase TBK1 [K05410; EC 2.7.11.10]
112951392: interferon kappa-like [K05414]
112956287: interferon beta-like [K05414]
112954032: interleukin 12B [K05425]
IL12B (112954426): interleukin 12B [K05425]
112954976: antigen peptide transporter 2-like [K05654; EC 7.4.2.14]
SRC (112949673): proto-oncogene tyrosine-protein kinase Src [K05704; EC 2.7.10.2]
TICAM1 (112943864): TIR domain-containing adapter molecule 1 [K05842]
SYK (112953500): tyrosine-protein kinase SYK isoform X1 [K05855; EC 2.7.10.2]
112946313: poliovirus receptor-related protein 1 [K06081]
PPP1CC (112949378): serine/threonine-protein phosphatase PP1-gamma catalytic subunit [K06269; EC 3.1.3.16]
PPP1CB (112953209): serine/threonine-protein phosphatase PP1-beta catalytic subunit [K06269; EC 3.1.3.16]
PPP1CA (112957826): serine/threonine-protein phosphatase PP1-alpha catalytic subunit [K06269; EC 3.1.3.16]
ITGA5 (112950315): integrin alpha-5 [K06484]
ITGB3 (112960286): integrin beta-3 [K06493]
CD74 (112954462): CD74 antigen [K06505]
112954975: class I histocompatibility antigen, F10 alpha chain-like [K06751]
112954978: HLA class II histocompatibility antigen, DM beta chain-like [K06752]
112954979: class II histocompatibility antigen, B-L beta chain-like [K06752]
112954980: class II histocompatibility antigen, B-L beta chain-like [K06752]
112954983: HLA class II histocompatibility antigen, DR alpha chain-like [K06752]
112954984: HLA class II histocompatibility antigen, DR alpha chain-like [K06752]
MTOR (112959567): serine/threonine-protein kinase mTOR isoform X1 [K07203; EC 2.7.11.1]
EIF4EBP1 (112950756): eukaryotic translation initiation factor 4E-binding protein 1 [K07205]
TSC1 (112955817): hamartin [K07206]
TSC2 (112959892): tuberin isoform X1 [K07207]
RHEB (112958103): GTP-binding protein Rheb [K07208]
IKBKB (112953853): inhibitor of nuclear factor kappa-B kinase subunit beta [K07209; EC 2.7.11.10]
IKBKE (112944634): inhibitor of nuclear factor kappa-B kinase subunit epsilon [K07211; EC 2.7.11.10]
PTPN11 (112945166): tyrosine-protein phosphatase non-receptor type 11 [K07293; EC 3.1.3.48]
112957413: tyrosine-protein phosphatase non-receptor type 11-like [K07293; EC 3.1.3.48]
B2M (112951282): beta-2-microglobulin [K08055]
PDIA3 (112948264): protein disulfide-isomerase A3 [K08056; EC 5.3.4.1]
CALR3 (112943926): calreticulin-3 isoform X1 [K08057]
CALR (112955511): calreticulin [K08057]
112942426: cytochrome c [K08738]
112958233: cytochrome c, somatic-like [K08738]
POU2F3 (112946312): POU domain, class 2, transcription factor 3 [K09364]
POU2F1 (112946674): POU domain, class 2, transcription factor 1 [K09364]
IRF7 (112943579): interferon regulatory factor 7 [K09447]
TRAF5 (112955136): TNF receptor-associated factor 5 isoform X1 [K09849]
112951022: E3 SUMO-protein ligase PML [K10054; EC 2.3.2.-]
TLR2 (112949303): toll-like receptor 2 isoform X1 [K10159]
JAK1 (112945520): tyrosine-protein kinase JAK1 [K11217; EC 2.7.10.2]
TYK2 (112957333): non-receptor tyrosine-protein kinase TYK2 [K11219; EC 2.7.10.2]
STAT1 (112954430): signal transducer and activator of transcription 1-alpha/beta [K11220]
STAT2 (112955622): signal transducer and activator of transcription 2 [K11221]
112956740: C-C motif chemokine 5-like [K12499]
IFIH1 (112957953): interferon-induced helicase C domain-containing protein 1 [K12647; EC 5.6.2.6]
112955527: skin secretory protein xP2-like [K12648]
STING1 (112944344): stimulator of interferon genes protein [K12654]
CARD9 (112955855): caspase recruitment domain-containing protein 9 isoform X1 [K12794]
ALYREF (112945272): THO complex subunit 4 [K12881]
SRSF1 (112954547): serine/arginine-rich splicing factor 1 [K12890]
SRSF2 (112957691): serine/arginine-rich splicing factor 2 [K12891]
SRSF3 (112944575): serine/arginine-rich splicing factor 3 [K12892]
SRSF6 (112945667): serine/arginine-rich splicing factor 6 [K12893]
SRSF5 (112946378): serine/arginine-rich splicing factor 5 [K12893]
112946398: serine/arginine-rich splicing factor 4/5/6 [K12893]
SRSF4 (112950761): serine/arginine-rich splicing factor 4 [K12893]
SRSF7 (112942930): serine/arginine-rich splicing factor 7 [K12896]
BAK1 (112959245): bcl-2 homologous antagonist/killer [K14021]
112958221: nuclear RNA export factor [K14284]
SRPK1 (112959206): SRSF protein kinase 1 isoform X1 [K15409; EC 2.7.11.1]
BIRC2 (112943708): baculoviral IAP repeat-containing protein 2 [K16060]
EIF2AK2 (112957570): interferon-induced, double-stranded RNA-activated protein kinase [K16195; EC 2.7.11.1]
CGAS (112957605): cyclic GMP-AMP synthase [K17834; EC 2.7.7.86]
HCFC2 (112958434): host cell factor 2 [K27390]
TAPBPL (112960103): tapasin-related protein [K28445]
